Pyridoxine 5'-phosphate biosynthesis in Bradyrhizobium icense

Class: Cofactor biosynthesis. Proteins placed by automatic annotation (unreviewed entries).

Sub-pathway: pyridoxine 5'-phosphate from D-erythrose 4-phosphate
Step 4 of 5: 4-hydroxythreonine-4-phosphate dehydrogenase (EC 1.1.1.262). Genes: pdxA (LMTR13_22540, A0A1B1UID8)
  4-(phosphooxy)-L-threonine + NAD(+) = 3-amino-2-oxopropyl phosphate + CO2 + NADH [RHEA:32275]
Step 5 of 5: pyridoxine 5'-phosphate synthase (EC 2.6.99.2). Genes: pdxJ (LMTR13_18095, A0A1B1UGB5)
  3-amino-2-oxopropyl phosphate + 1-deoxy-D-xylulose 5-phosphate = pyridoxine 5'-phosphate + phosphate + 2 H2O + H(+) [RHEA:15265]
